IMP biosynthesis via salvage pathway in Flavobacterium suncheonense GH29-5 = DSM 17707

Class: Purine metabolism. Proteins placed by automatic annotation (unreviewed entries).

Sub-pathway: IMP from hypoxanthine
Step 1 of 1: hypoxanthine phosphoribosyltransferase (EC 2.4.2.8). Genes: Q764_07975 (A0A0A2MCY1)
  GMP + diphosphate = guanine + 5-phospho-alpha-D-ribose 1-diphosphate [RHEA:25424]
  IMP + diphosphate = hypoxanthine + 5-phospho-alpha-D-ribose 1-diphosphate [RHEA:17973]
